A KEGG organism pathway
Organism: Parelusimicrobium proximum (Prokaryotes > Bacteria > Elusimicrobiota > Parelusimicrobium)
Projected from a reference pathway through KEGG orthologs, so not all of it need apply to this organism.
Only part of this genome's gene assignments is listed here.

Reaction sequence 1:
1. D-Fructose 6-phosphate => D-Glucosamine 6-phosphate. L-Glutamine + D-Fructose 6-phosphate <=> L-Glutamate + D-Glucosamine 6-phosphate (R00768, EC 2.6.1.16). Catalysed by glutamine---fructose-6-phosphate transaminase (isomerizing): Dip518_001478.
2. D-Glucosamine 6-phosphate <=> alpha-D-Glucosamine 1-phosphate. alpha-D-Glucosamine 1-phosphate <=> D-Glucosamine 6-phosphate (R02060, EC 5.4.2.10). Catalysed by phosphoglucosamine mutase: Dip518_001313.
3. alpha-D-Glucosamine 1-phosphate => N-Acetyl-alpha-D-glucosamine 1-phosphate. Acetyl-CoA + alpha-D-Glucosamine 1-phosphate <=> CoA + N-Acetyl-alpha-D-glucosamine 1-phosphate (R05332, EC 2.3.1.157). Catalysed by bifunctional UDP-N-acetylglucosamine pyrophosphorylase / glucosamine-1-phosphate N-acetyltransferase: Dip518_000681.
4. N-Acetyl-alpha-D-glucosamine 1-phosphate => UDP-N-acetyl-alpha-D-glucosamine. UTP + N-Acetyl-alpha-D-glucosamine 1-phosphate <=> Diphosphate + UDP-N-acetyl-alpha-D-glucosamine (R00416, EC 2.7.7.23). Catalysed by bifunctional UDP-N-acetylglucosamine pyrophosphorylase / glucosamine-1-phosphate N-acetyltransferase: Dip518_000681.

Further reactions:
  alpha-D-Galactose => alpha-D-Galactose 1-phosphate. ATP + alpha-D-Galactose <=> ADP + alpha-D-Galactose 1-phosphate (R01092, EC 2.7.1.6). Catalysed by galactokinase: Dip518_000387.

Name of this pathway: Amino sugar and nucleotide sugar metabolism - Parelusimicrobium proximum
KEGG pathway pprx00520
Class: Metabolism > Glycan biosynthesis and metabolism

Modules complete in this genome:
  UDP-Gal biosynthesis, Gal => UDP-Gal (M00554)
  UDP-GlcNAc biosynthesis, prokaryotes, Fru-6P => UDP-GlcNAc (M00909)
  UDP-MurNAc biosynthesis, Fru-6P => UDP-MurNAc (M00995)
